Peptidoglycan biosynthesis in Tindallia californiensis

Class: Cell wall biogenesis. Proteins placed by automatic annotation (unreviewed entries).

Member: D-alanine--D-alanine ligase (EC 6.3.2.4). Genes: ddl (SAMN05192546_10349, A0A1H3L428)
  2 D-alanine + ATP = D-alanyl-D-alanine + ADP + phosphate + H(+) [RHEA:11224]
Member: UDP-N-acetylmuramate dehydrogenase (EC 1.3.1.98). Genes: murB (SAMN05192546_102185, A0A1H3K2M9)
  UDP-N-acetyl-alpha-D-muramate + NADP(+) = UDP-N-acetyl-3-O-(1-carboxyvinyl)-alpha-D-glucosamine + NADPH + H(+) [RHEA:12248]
Member: glutamate racemase (EC 5.1.1.3). Genes: murI (SAMN05192546_102121, A0A1H3JUW2)
  L-glutamate = D-glutamate [RHEA:12813]
Member: UDP-N-acetylmuramoyl-L-alanine--D-glutamate ligase (EC 6.3.2.9). Genes: murD (SAMN05192546_10264, A0A1H3JPV8)
  UDP-N-acetyl-alpha-D-muramoyl-L-alanine + D-glutamate + ATP = UDP-N-acetyl-alpha-D-muramoyl-L-alanyl-D-glutamate + ADP + phosphate + H(+) [RHEA:16429]
Member: UDP-N-acetylglucosamine 1-carboxyvinyltransferase (EC 2.5.1.7). Genes: murA (SAMN05192546_109104, A0A1H3QK55)
  phosphoenolpyruvate + UDP-N-acetyl-alpha-D-glucosamine = UDP-N-acetyl-3-O-(1-carboxyvinyl)-alpha-D-glucosamine + phosphate [RHEA:18681]
Member: UDP-N-acetylmuramate--L-alanine ligase (EC 6.3.2.8). Genes: murC (SAMN05192546_106200, A0A1H3PGK9)
  UDP-N-acetyl-alpha-D-muramate + L-alanine + ATP = UDP-N-acetyl-alpha-D-muramoyl-L-alanine + ADP + phosphate + H(+) [RHEA:23372]
Member: UDP-N-acetylmuramoyl-L-alanyl-D-glutamate--2,6-diaminopimelate ligase (EC 6.3.2.13). Genes: murE (SAMN05192546_10267, A0A1H3JRN3)
  UDP-N-acetyl-alpha-D-muramoyl-L-alanyl-D-glutamate + meso-2,6-diaminopimelate + ATP = UDP-N-acetyl-alpha-D-muramoyl-L-alanyl-gamma-D-glutamyl-meso-2,6-diaminopimelate + ADP + phosphate + H(+) [RHEA:23676]
Member: peptidoglycan glycosyltransferase (EC 2.4.99.28). Genes: rodA (SAMN05192546_102125, A0A1H3JX93), SAMN05192546_10335 (A0A1H3L318), SAMN05192546_10524 (A0A1H3N9M3)
  [GlcNAc-(1->4)-Mur2Ac(oyl-L-Ala-gamma-D-Glu-L-Lys-D-Ala-D-Ala)](n)-di-trans,octa-cis-undecaprenyl diphosphate + beta-D-GlcNAc-(1->4)-Mur2Ac(oyl-L-Ala-gamma-D-Glu-L-Lys-D-Ala-D-Ala)-di-trans,octa-cis-undecaprenyl diphosphate = [GlcNAc-(1->4)-Mur2Ac(oyl-L-Ala-gamma-D-Glu-L-Lys-D-Ala-D-Ala)](n+1)-di-trans,octa-cis-undecaprenyl diphosphate + di-trans,octa-cis-undecaprenyl diphosphate + H(+) [RHEA:23708]
Member: UDP-N-acetylmuramoyl-tripeptide--D-alanyl-D-alanine ligase (EC 6.3.2.10). Genes: murF (SAMN05192546_10266, A0A1H3JQ18)
  D-alanyl-D-alanine + UDP-N-acetyl-alpha-D-muramoyl-L-alanyl-gamma-D-glutamyl-meso-2,6-diaminopimelate + ATP = UDP-N-acetyl-alpha-D-muramoyl-L-alanyl-gamma-D-glutamyl-meso-2,6-diaminopimeloyl-D-alanyl-D-alanine + ADP + phosphate + H(+) [RHEA:28374]
Member: phospho-N-acetylmuramoyl-pentapeptide-transferase (EC 2.7.8.13). Genes: mraY (SAMN05192546_10265, A0A1H3JPW2)
  UDP-N-acetyl-alpha-D-muramoyl-L-alanyl-gamma-D-glutamyl-meso-2,6-diaminopimeloyl-D-alanyl-D-alanine + di-trans,octa-cis-undecaprenyl phosphate = di-trans,octa-cis-undecaprenyl diphospho-N-acetyl-alpha-D-muramoyl-L-alanyl-D-glutamyl-meso-2,6-diaminopimeloyl-D-alanyl-D-alanine + UMP [RHEA:28386]
Member: undecaprenyldiphospho-muramoylpentapeptide beta-N-acetylglucosaminyltransferase (EC 2.4.1.227). Genes: murG (SAMN05192546_10262, A0A1H3JPM2)
  di-trans,octa-cis-undecaprenyl diphospho-N-acetyl-alpha-D-muramoyl-L-alanyl-D-glutamyl-meso-2,6-diaminopimeloyl-D-alanyl-D-alanine + UDP-N-acetyl-alpha-D-glucosamine = di-trans,octa-cis-undecaprenyl diphospho-[N-acetyl-alpha-D-glucosaminyl-(1->4)]-N-acetyl-alpha-D-muramoyl-L-alanyl-D-glutamyl-meso-2,6-diaminopimeloyl-D-alanyl-D-alanine + UDP + H(+) [RHEA:31227]
Other members. Genes: SAMN05192546_10565 (A0A1H3NED5)
